(R)-pantothenate biosynthesis in Thiorhodococcus drewsii AZ1

Class: Cofactor biosynthesis. Proteins placed by automatic annotation (unreviewed entries).

Sub-pathway: (R)-pantoate from 3-methyl-2-oxobutanoate
Step 1 of 2: 3-methyl-2-oxobutanoate hydroxymethyltransferase (EC 2.1.2.11). Genes: panB (ThidrDRAFT_0714, G2DXI7)
  (6R)-5,10-methylene-5,6,7,8-tetrahydrofolate + 3-methyl-2-oxobutanoate + H2O = 2-dehydropantoate + (6S)-5,6,7,8-tetrahydrofolate [RHEA:11824]
Step 2 of 2: 2-dehydropantoate 2-reductase (EC 1.1.1.169). Genes: ThidrDRAFT_0153 (G2DVI3)
  (R)-pantoate + NADP(+) = 2-dehydropantoate + NADPH + H(+) [RHEA:16233]

Sub-pathway: beta-alanine from L-aspartate
Step 1 of 1: aspartate 1-decarboxylase (EC 4.1.1.11). Genes: panD (ThidrDRAFT_0712, G2DXI5)
  L-aspartate + H(+) = beta-alanine + CO2 [RHEA:19497]

Sub-pathway: (R)-pantothenate from (R)-pantoate and beta-alanine
Step 1 of 1: pantoate--beta-alanine ligase (AMP-forming) (EC 6.3.2.1). Genes: panC (ThidrDRAFT_0713, G2DXI6)
  (R)-pantoate + beta-alanine + ATP = (R)-pantothenate + AMP + diphosphate + H(+) [RHEA:10912]
